MapMan bin: Cell cycle organisation > mitosis and meiosis > metaphase to anaphase transition > Anaphase-Promoting Complex/Cyclosome (APC/C)-dependent ubiquitination > APC/C E3 ubiquitin protein ligase complex > catalytic core subcomplex > component APC10
Species: Davidia involucrata
Database: MapMan bin assignment (PLAZA 5.0)
Identifier: 13.3.3.1.1.3.2
Parent bin: Cell cycle organisation > mitosis and meiosis > metaphase to anaphase transition > Anaphase-Promoting Complex/Cyclosome (APC/C)-dependent ubiquitination > APC/C E3 ubiquitin protein ligase complex > catalytic core subcomplex

Genes assigned to this bin (1):
- Dinv39995
